Os09g0248100
Organism: Oryza sativa Japonica Group

Ligands in cell-cell communication lists:
1. Os01g0180000: listed by PlantPhoneDB; from orthologs
2. Os03g0788600: listed by PlantPhoneDB; from orthologs
3. Os03g0788700: listed by PlantPhoneDB; from orthologs
4. Os07g0160600: listed by PlantPhoneDB; from orthologs
5. Os07g0634600: listed by PlantPhoneDB; from orthologs
6. Os09g0494200: listed by PlantPhoneDB; from orthologs
7. Os09g0533900 (Endoglucanase 24): listed by PlantPhoneDB; from orthologs
8. Os11g0539200: listed by PlantPhoneDB; from orthologs
9. Q852N8: listed by PlantPhoneDB; from orthologs
10. Q8GVQ2: listed by PlantPhoneDB; from orthologs